Pyrimidine salvage in Hoyosella subflava DQS3-9A1

Genome GCF_000214175.1 (Actinomycetota); 9 of 11 orthologous groups present.

- Cdd, Cytidine deaminase (COG0295; EC 3.5.4.5): AS9A_RS18745 (WP_013808701.1, 135 aa)
  (1) cytidine + H2O + H(+) = uridine + NH4(+). (2) 2'-deoxycytidine + H2O + H(+) = 2'-deoxyuridine + NH4(+)
- SsnA, Cytosine deaminase (COG0402; EC 3.5.4.1): AS9A_RS09995 (WP_013806863.1, 419 aa), AS9A_RS20055 (WP_041451247.1, 453 aa), AS9A_RS20070 (WP_041451248.1, 471 aa)
  cytosine + H2O + H(+) = uracil + NH4(+)
- Upp, Uracil phosphoribosyltransferase (COG0035; EC 2.4.2.9): AS9A_RS11250 (WP_013807129.1, 209 aa), AS9A_RS18505 (WP_041452201.1, 209 aa)
  UMP + diphosphate = 5-phospho-alpha-D-ribose 1-diphosphate + uracil
- PyrR, Uracil phosphoribosyltransferase (COG2065; EC 2.4.2.9): AS9A_RS08960 (WP_013806651.1, 213 aa)
  UMP + diphosphate = 5-phospho-alpha-D-ribose 1-diphosphate + uracil
- Udk, Uridine kinase (COG0572; EC 2.7.1.48): AS9A_RS01095 (WP_237707860.1, 199 aa)
  (1) uridine + ATP = UMP + ADP + H(+). (2) cytidine + ATP = CMP + ADP + H(+)
- DeoA, Thymidine phosphorylase (COG0213; EC 2.4.2.4): AS9A_RS18740 (WP_013808700.1, 426 aa)
  thymidine + phosphate = 2-deoxy-alpha-D-ribose 1-phosphate + thymine
- NrdB, Ribonucleotide reductase beta subunit (COG0208; EC 1.17.4.1): AS9A_RS17490 (WP_013808438.1, 335 aa)
  a 2'-deoxyribonucleoside 5'-diphosphate + [thioredoxin]-disulfide + H2O = a ribonucleoside 5'-diphosphate + [thioredoxin]-dithiol
- NrdA, Ribonucleotide reductase alpha subunit (COG0209; EC 1.17.4.1): AS9A_RS17520 (WP_013808444.1, 721 aa)
  a 2'-deoxyribonucleoside 5'-diphosphate + [thioredoxin]-disulfide + H2O = a ribonucleoside 5'-diphosphate + [thioredoxin]-dithiol
- URH1, Pyrimidine-specific ribonucleoside hydrolase (COG1957; EC 3.2.2.8): AS9A_RS09385 (WP_041450986.1, 341 aa), AS9A_RS15950 (WP_083826571.1, 331 aa), AS9A_RS22155 (WP_013798097.1, 304 aa)
  a pyrimidine ribonucleoside + H2O = a pyrimidine nucleobase + D-ribose
Not found in this genome: Tdk (COG1435), Udp (COG2820)
